Organism: Crenobacter intestini. Proteins placed by automatic annotation (unreviewed entries).

Member: aconitate hydratase (EC 4.2.1.3); 2-methylisocitrate dehydratase (EC 4.2.1.99). Genes: acnB (E5K04_04820, A0A4T0V1F4)
  citrate = D-threo-isocitrate [RHEA:10336]
  (2S,3R)-3-hydroxybutane-1,2,3-tricarboxylate = 2-methyl-cis-aconitate + H2O [RHEA:17941]
Member: methylisocitrate lyase (EC 4.1.3.30). Genes: prpB (E5K04_02315, A0A4T0V667)
  (2S,3R)-3-hydroxybutane-1,2,3-tricarboxylate = pyruvate + succinate [RHEA:16809]

Pathway: propanoate degradation (organic acid metabolism) in Crenobacter intestini.
